Organism: Neotamlana nanhaiensis. Proteins placed by automatic annotation (unreviewed entries).

Member: dTDP-4-dehydrorhamnose 3,5-epimerase (EC 5.1.3.13). Genes: PK35_05035 (A0A0D7W8E9)
  dTDP-4-dehydro-6-deoxy-alpha-D-glucose = dTDP-4-dehydro-beta-L-rhamnose [RHEA:16969]
Member: dTDP-4-dehydrorhamnose reductase (EC 1.1.1.133). Genes: PK35_07605 (A0A0D7W2B6), PK35_05040 (A0A0D7W5X0)
  dTDP-beta-L-rhamnose + NADP(+) = dTDP-4-dehydro-beta-L-rhamnose + NADPH + H(+) [RHEA:21796]

Pathway: dTDP-L-rhamnose biosynthesis (carbohydrate biosynthesis) in Neotamlana nanhaiensis.
